Phosphonate and phosphinate metabolism - Micromys minutus (European harvest mouse)
KEGG pathway mmiu00440
Organism: Micromys minutus (European harvest mouse)
The steps and any description are KEGG's general ones. This genome's genes are matched to them by orthology.
Only part of this genome's gene assignments is listed here.
Class: Metabolism > Metabolism of other amino acids

Reactions:
  2-Aminoethylphosphonate => CMP-2-aminoethylphosphonate. CTP + 2-Aminoethylphosphonate <=> Diphosphate + CMP-2-aminoethylphosphonate (R04247, EC 2.7.7.14). Catalysed by ethanolamine-phosphate cytidylyltransferase: PCYT2 (308426077).
  N-Trimethyl-2-aminoethylphosphonate => CMP-N-trimethyl-2-aminoethylphosphonate. CTP + N-Trimethyl-2-aminoethylphosphonate <=> Diphosphate + CMP-N-trimethyl-2-aminoethylphosphonate (R02590, EC 2.7.7.15). Catalysed by choline-phosphate cytidylyltransferase: PCYT1B (308414614), PCYT1A (308422498).
